IMP biosynthesis via de novo pathway in Prauserella sediminis

Class: Purine metabolism. Proteins placed by automatic annotation (unreviewed entries).

Sub-pathway: IMP from 5-formamido-1-(5-phospho-D-ribosyl)imidazole-4-carboxamide
Step 1 of 1: IMP cyclohydrolase (EC 3.5.4.10); phosphoribosylaminoimidazolecarboxamide formyltransferase (EC 2.1.2.3). Genes: purH (FB384_000942, A0A839XMN4)
  IMP + H2O = 5-formamido-1-(5-phospho-D-ribosyl)imidazole-4-carboxamide [RHEA:18445]
  (6R)-10-formyltetrahydrofolate + 5-amino-1-(5-phospho-beta-D-ribosyl)imidazole-4-carboxamide = 5-formamido-1-(5-phospho-D-ribosyl)imidazole-4-carboxamide + (6S)-5,6,7,8-tetrahydrofolate [RHEA:22192]

Sub-pathway: N(1)-(5-phospho-D-ribosyl)glycinamide from 5-phospho-alpha-D-ribose 1-diphosphate
Step 1 of 2: amidophosphoribosyltransferase (EC 2.4.2.14). Genes: purF (FB384_001925, A0A839XJU1)
  5-phospho-beta-D-ribosylamine + L-glutamate + diphosphate = 5-phospho-alpha-D-ribose 1-diphosphate + L-glutamine + H2O [RHEA:14905]
Step 2 of 2: phosphoribosylamine--glycine ligase (EC 6.3.4.13). Genes: purD (FB384_001864, A0A839XI63)
  5-phospho-beta-D-ribosylamine + glycine + ATP = N(1)-(5-phospho-beta-D-ribosyl)glycinamide + ADP + phosphate + H(+) [RHEA:17453]

Sub-pathway: N(2)-formyl-N(1)-(5-phospho-D-ribosyl)glycinamide from N(1)-(5-phospho-D-ribosyl)glycinamide (10-formyl THF route)
Step 1 of 1: phosphoribosylglycinamide formyltransferase 1 (EC 2.1.2.2). Genes: purN (FB384_000943, A0A839XJT1)
  N(1)-(5-phospho-beta-D-ribosyl)glycinamide + (6R)-10-formyltetrahydrofolate = N(2)-formyl-N(1)-(5-phospho-beta-D-ribosyl)glycinamide + (6S)-5,6,7,8-tetrahydrofolate + H(+) [RHEA:15053]

Sub-pathway: 5-amino-1-(5-phospho-D-ribosyl)imidazole from N(2)-formyl-N(1)-(5-phospho-D-ribosyl)glycinamide
Step 1 of 2: phosphoribosylformylglycinamidine synthase (EC 6.3.5.3). Genes: purL (FB384_001905, A0A839XJS2), purS (FB384_001897, A0A839XQT4)
  N(2)-formyl-N(1)-(5-phospho-beta-D-ribosyl)glycinamide + L-glutamine + ATP + H2O = 2-formamido-N(1)-(5-O-phospho-beta-D-ribosyl)acetamidine + L-glutamate + ADP + phosphate + H(+) [RHEA:17129]
Step 1 of 2: phosphoribosylformylglycinamidine synthase (EC 6.3.5.3); glutaminase (EC 3.5.1.2). Genes: purQ (FB384_001898, A0A839XND9)
  N(2)-formyl-N(1)-(5-phospho-beta-D-ribosyl)glycinamide + L-glutamine + ATP + H2O = 2-formamido-N(1)-(5-O-phospho-beta-D-ribosyl)acetamidine + L-glutamate + ADP + phosphate + H(+) [RHEA:17129]
  L-glutamine + H2O = L-glutamate + NH4(+) [RHEA:15889]
Step 2 of 2: phosphoribosylformylglycinamidine cyclo-ligase (EC 6.3.3.1). Genes: purM (FB384_001926, A0A839XGE2)
  2-formamido-N(1)-(5-O-phospho-beta-D-ribosyl)acetamidine + ATP = 5-amino-1-(5-phospho-beta-D-ribosyl)imidazole + ADP + phosphate + H(+) [RHEA:23032]

Sub-pathway: 5-amino-1-(5-phospho-D-ribosyl)imidazole-4-carboxylate from 5-amino-1-(5-phospho-D-ribosyl)imidazole (N5-CAIR route)
Step 1 of 2: 5-(carboxyamino)imidazole ribonucleotide synthase (EC 6.3.4.18). Genes: purK (FB384_000821, A0A839XHF7)
  5-amino-1-(5-phospho-beta-D-ribosyl)imidazole + hydrogencarbonate + ATP = 5-carboxyamino-1-(5-phospho-D-ribosyl)imidazole + ADP + phosphate + 2 H(+) [RHEA:19317]
Step 2 of 2: 5-(carboxyamino)imidazole ribonucleotide mutase (EC 5.4.99.18). Genes: purE (FB384_000820, A0A839XPQ4)
  5-carboxyamino-1-(5-phospho-D-ribosyl)imidazole + H(+) = 5-amino-1-(5-phospho-D-ribosyl)imidazole-4-carboxylate [RHEA:13193]

Sub-pathway: 5-amino-1-(5-phospho-D-ribosyl)imidazole-4-carboxamide from 5-amino-1-(5-phospho-D-ribosyl)imidazole-4-carboxylate
Step 1 of 2: phosphoribosylaminoimidazolesuccinocarboxamide synthase (EC 6.3.2.6). Genes: purC (FB384_000482, A0A839XLG9)
  5-amino-1-(5-phospho-D-ribosyl)imidazole-4-carboxylate + L-aspartate + ATP = (2S)-2-[5-amino-1-(5-phospho-beta-D-ribosyl)imidazole-4-carboxamido]succinate + ADP + phosphate + 2 H(+) [RHEA:22628]
Step 2 of 2: adenylosuccinate lyase (EC 4.3.2.2). Genes: FB384_001891 (A0A839XKA5)
  (2S)-2-[5-amino-1-(5-phospho-beta-D-ribosyl)imidazole-4-carboxamido]succinate = 5-amino-1-(5-phospho-beta-D-ribosyl)imidazole-4-carboxamide + fumarate [RHEA:23920]
  N(6)-(1,2-dicarboxyethyl)-AMP = fumarate + AMP [RHEA:16853]

Sub-pathway: formate from 10-formyl-5,6,7,8-tetrahydrofolate
Step 1 of 1: formyltetrahydrofolate deformylase (EC 3.5.1.10). Genes: purU (FB384_001338, A0A839XLM3), purU (FB384_001239, A0A839XQZ9)
  (6R)-10-formyltetrahydrofolate + H2O = (6S)-5,6,7,8-tetrahydrofolate + formate + H(+) [RHEA:19833]
